Alanine and aspartate metabolism in Lelliottia amnigena
Subsystem of Lelliottia_amnigena_S20_bc20_testmultiplegenomes (TheMEMOLab/SalmonMicrobialGenomeAtlas_SMGA), a genome-scale metabolic model of Lelliottia amnigena. It holds 9 reactions and 40 genes.

1. Alanine Racemase, EC 5.1.1.1
   L-alanine <-> D-alanine  (cytosol)
   Genes: Lelliottia_amnigena_S20_bc20__testmultiplegenomes.RAST.CDS.4800 or Lelliottia_amnigena_S20_bc20__testmultiplegenomes.RAST.CDS.2123 or Lelliottia_amnigena_S20_bc20__testmultiplegenomes.RAST.CDS.2124 or Lelliottia_amnigena_S20_bc20__testmultiplegenomes.RAST.CDS.4801

2. D-alanine--D-alanine ligase (EC 6.3.2.4)
   2 D-alanine + ATP -> ADP + D-Alanyl-D-alanine + proton + hydrogenphosphate  (cytosol)
   Genes: Lelliottia_amnigena_S20_bc20__testmultiplegenomes.RAST.CDS.344 or Lelliottia_amnigena_S20_bc20__testmultiplegenomes.RAST.CDS.5160 or Lelliottia_amnigena_S20_bc20__testmultiplegenomes.RAST.CDS.5159

3. Argininosuccinate Lyase, EC 4.3.2.1
   N(omega)-(L-Arginino)succinate <-> L-arginine + Fumarate  (cytosol)
   Genes: Lelliottia_amnigena_S20_bc20__testmultiplegenomes.RAST.CDS.4098

4. Argininosuccinate Synthase, EC 6.3.4.5
   L-aspartate + ATP + L-citrulline -> AMP + N(omega)-(L-Arginino)succinate + proton + Diphosphate  (cytosol)
   Genes: Lelliottia_amnigena_S20_bc20__testmultiplegenomes.RAST.CDS.3289

5. Asparagine Synthase (Glutamine-Hydrolysing), EC 6.3.5.4
   L-aspartate + ATP + L-glutamine + Water -> AMP + L-asparagine + L-glutamate + proton + Diphosphate  (cytosol)
   Genes: Lelliottia_amnigena_S20_bc20__testmultiplegenomes.RAST.CDS.8111 or Lelliottia_amnigena_S20_bc20__testmultiplegenomes.RAST.CDS.8110

6. L-Asparagine Amidohydrolase / Cyanoamino Acid Metabolism / Nitrogen Metabolism Ec:3.5.1.1 Ec:3.5.1.38
   L-asparagine + Water -> L-aspartate + Ammonium  (cytosol)
   Genes: Lelliottia_amnigena_S20_bc20__testmultiplegenomes.RAST.CDS.7122 or Lelliottia_amnigena_S20_bc20__testmultiplegenomes.RAST.CDS.7120 or Lelliottia_amnigena_S20_bc20__testmultiplegenomes.RAST.CDS.7121

7. asparagine synthetase, EC 6.3.1.1, 6.3.5.4
   L-aspartate + ATP + Ammonium -> AMP + L-asparagine + proton + Diphosphate  (cytosol)
   Genes: Lelliottia_amnigena_S20_bc20__testmultiplegenomes.RAST.CDS.4237 or Lelliottia_amnigena_S20_bc20__testmultiplegenomes.RAST.CDS.4238

8. L-aspartase, EC 4.3.1.1
   L-aspartate -> Fumarate + Ammonium  (cytosol)
   Genes: Lelliottia_amnigena_S20_bc20__testmultiplegenomes.RAST.CDS.4903 or Lelliottia_amnigena_S20_bc20__testmultiplegenomes.RAST.CDS.4904

9. Aspartate Transaminase, EC 2.6.1.1
   2-Oxoglutarate + L-aspartate <-> L-glutamate + Oxaloacetate  (cytosol)
   Genes: (Lelliottia_amnigena_S20_bc20__testmultiplegenomes.RAST.CDS.2400 or Lelliottia_amnigena_S20_bc20__testmultiplegenomes.RAST.CDS.2401 or Lelliottia_amnigena_S20_bc20__testmultiplegenomes.RAST.CDS.2402) or (Lelliottia_amnigena_S20_bc20__testmultiplegenomes.RAST.CDS.4803 or Lelliottia_amnigena_S20_bc20__testmultiplegenomes.RAST.CDS.4802) or (Lelliottia_amnigena_S20_bc20__testmultiplegenomes.RAST.CDS.148 or Lelliottia_amnigena_S20_bc20__testmultiplegenomes.RAST.CDS.6258 or Lelliottia_amnigena_S20_bc20__testmultiplegenomes.RAST.CDS.6260 or Lelliottia_amnigena_S20_bc20__testmultiplegenomes.RAST.CDS.125 or Lelliottia_amnigena_S20_bc20__testmultiplegenomes.RAST.CDS.126 or Lelliottia_amnigena_S20_bc20__testmultiplegenomes.RAST.CDS.7580 or Lelliottia_amnigena_S20_bc20__testmultiplegenomes.RAST.CDS.7578 or Lelliottia_amnigena_S20_bc20__testmultiplegenomes.RAST.CDS.7579 or Lelliottia_amnigena_S20_bc20__testmultiplegenomes.RAST.CDS.8301 or Lelliottia_amnigena_S20_bc20__testmultiplegenomes.RAST.CDS.6261 or Lelliottia_amnigena_S20_bc20__testmultiplegenomes.RAST.CDS.8300 or Lelliottia_amnigena_S20_bc20__testmultiplegenomes.RAST.CDS.147 or Lelliottia_amnigena_S20_bc20__testmultiplegenomes.RAST.CDS.127 or Lelliottia_amnigena_S20_bc20__testmultiplegenomes.RAST.CDS.5452 or Lelliottia_amnigena_S20_bc20__testmultiplegenomes.RAST.CDS.8302 or Lelliottia_amnigena_S20_bc20__testmultiplegenomes.RAST.CDS.124 or Lelliottia_amnigena_S20_bc20__testmultiplegenomes.RAST.CDS.8299)

Genes: Lelliottia_amnigena_S20_bc20__testmultiplegenomes.RAST.CDS.344, Lelliottia_amnigena_S20_bc20__testmultiplegenomes.RAST.CDS.5160, Lelliottia_amnigena_S20_bc20__testmultiplegenomes.RAST.CDS.5159, Lelliottia_amnigena_S20_bc20__testmultiplegenomes.RAST.CDS.4800, Lelliottia_amnigena_S20_bc20__testmultiplegenomes.RAST.CDS.2123, Lelliottia_amnigena_S20_bc20__testmultiplegenomes.RAST.CDS.2124, Lelliottia_amnigena_S20_bc20__testmultiplegenomes.RAST.CDS.4801, Lelliottia_amnigena_S20_bc20__testmultiplegenomes.RAST.CDS.4098, Lelliottia_amnigena_S20_bc20__testmultiplegenomes.RAST.CDS.3289, Lelliottia_amnigena_S20_bc20__testmultiplegenomes.RAST.CDS.8111, Lelliottia_amnigena_S20_bc20__testmultiplegenomes.RAST.CDS.8110, Lelliottia_amnigena_S20_bc20__testmultiplegenomes.RAST.CDS.4237, Lelliottia_amnigena_S20_bc20__testmultiplegenomes.RAST.CDS.4238, Lelliottia_amnigena_S20_bc20__testmultiplegenomes.RAST.CDS.4903, Lelliottia_amnigena_S20_bc20__testmultiplegenomes.RAST.CDS.4904, Lelliottia_amnigena_S20_bc20__testmultiplegenomes.RAST.CDS.2400, Lelliottia_amnigena_S20_bc20__testmultiplegenomes.RAST.CDS.2401, Lelliottia_amnigena_S20_bc20__testmultiplegenomes.RAST.CDS.2402, Lelliottia_amnigena_S20_bc20__testmultiplegenomes.RAST.CDS.4803, Lelliottia_amnigena_S20_bc20__testmultiplegenomes.RAST.CDS.4802, Lelliottia_amnigena_S20_bc20__testmultiplegenomes.RAST.CDS.148, Lelliottia_amnigena_S20_bc20__testmultiplegenomes.RAST.CDS.6258, Lelliottia_amnigena_S20_bc20__testmultiplegenomes.RAST.CDS.6260, Lelliottia_amnigena_S20_bc20__testmultiplegenomes.RAST.CDS.125, Lelliottia_amnigena_S20_bc20__testmultiplegenomes.RAST.CDS.126, Lelliottia_amnigena_S20_bc20__testmultiplegenomes.RAST.CDS.7580, Lelliottia_amnigena_S20_bc20__testmultiplegenomes.RAST.CDS.7578, Lelliottia_amnigena_S20_bc20__testmultiplegenomes.RAST.CDS.7579, Lelliottia_amnigena_S20_bc20__testmultiplegenomes.RAST.CDS.8301, Lelliottia_amnigena_S20_bc20__testmultiplegenomes.RAST.CDS.6261, Lelliottia_amnigena_S20_bc20__testmultiplegenomes.RAST.CDS.8300, Lelliottia_amnigena_S20_bc20__testmultiplegenomes.RAST.CDS.147, Lelliottia_amnigena_S20_bc20__testmultiplegenomes.RAST.CDS.127, Lelliottia_amnigena_S20_bc20__testmultiplegenomes.RAST.CDS.5452, Lelliottia_amnigena_S20_bc20__testmultiplegenomes.RAST.CDS.8302, Lelliottia_amnigena_S20_bc20__testmultiplegenomes.RAST.CDS.124, Lelliottia_amnigena_S20_bc20__testmultiplegenomes.RAST.CDS.8299, Lelliottia_amnigena_S20_bc20__testmultiplegenomes.RAST.CDS.7122, Lelliottia_amnigena_S20_bc20__testmultiplegenomes.RAST.CDS.7120, Lelliottia_amnigena_S20_bc20__testmultiplegenomes.RAST.CDS.7121